Flp/Tad pili in Runella slithyformis DSM 19594

Genome GCF_000218895.1 (Bacteroidota); 1 of 12 orthologous groups present.

- TadD, Flp/Tad pilus assembly pilotin TadD, contains TPR repeats (COG5010): RUNSL_RS13700 (WP_013928489.1, 583 aa), RUNSL_RS15970 (WP_013928936.1, 867 aa), RUNSL_RS29290 (WP_013926178.1, 963 aa)
Not found in this genome: CpaA (COG4960), CpaB (COG3745), CpaC (COG4964), CpaE (COG4963), CpaF (COG4962), Flp (COG3847), RcpB (COG6008), TadB (COG4965), TadC (COG2064), TadE (COG4961), TadF (COG6007)
